Fatty acid synthesis in Propionibacterium freudenreichii ERR2221306
Subsystem of AGORA2 Propionibacterium freudenreichii ERR2221306, a genome-scale metabolic model of Propionibacterium freudenreichii ERR2221306, version 2.01. It holds 123 reactions and 12 genes.
Reactions are grouped by the subsystem they have in other AGORA2 strains.

1. 2-methylpropionyl-ACPmalonyl-[acyl-carrier-protein] C-acyltransferase (decarboxylating) (3OAS2M3), EC 2.3.1.41
   2-methylpropionyl-ACP,isobutyryl-ACP + proton + Malonyl-[acyl-carrier protein] -> 4-methyl-3-oxo-pentanoyl-ACP + acyl carrier protein + Carbon dioxide  (cytoplasm)
   Genes: ERR2221306.contigs.RAST.CDS.444 and ERR2221306.contigs.RAST.CDS.446

2. 4-methyl-3-oxo-pentanoyl-ACPNADP+ oxidoreductase (3OAR4M5), EC 1.1.1.100
   4-methyl-3-oxo-pentanoyl-ACP + proton + Nicotinamide adenine dinucleotide phosphate - reduced <-> 4-methyl-3-hydroxy-pentanoyl-ACP + Nicotinamide adenine dinucleotide phosphate  (cytoplasm)
   Genes: ERR2221306.contigs.RAST.CDS.1918 or ERR2221306.contigs.RAST.CDS.1919

3. 3-methylbutanoyl-ACPmalonyl-[acyl-carrier-protein] C-acyltransferase (decarboxylating) (3OAS3M4), EC 2.3.1.41
   3-methylbutanoyl-ACP,isovaleryl-ACP + proton + Malonyl-[acyl-carrier protein] -> 5-methyl-3-oxo-hexanoyl-ACP + acyl carrier protein + Carbon dioxide  (cytoplasm)
   Genes: ERR2221306.contigs.RAST.CDS.446 and ERR2221306.contigs.RAST.CDS.444

4. 5-methyl-3-oxo-hexanoyl-ACPNADP+ oxidoreductase (3OAR5M6), EC 1.1.1.100
   5-methyl-3-oxo-hexanoyl-ACP + proton + Nicotinamide adenine dinucleotide phosphate - reduced <-> 5-methyl-3-hydroxy-hexanoyl-ACP + Nicotinamide adenine dinucleotide phosphate  (cytoplasm)
   Genes: ERR2221306.contigs.RAST.CDS.1919 or ERR2221306.contigs.RAST.CDS.1918

5. 5-methyl-3-hydroxy-hexanoyl-ACP hydro-lyase (3HAD5M6), EC 4.2.1.59
   5-methyl-3-hydroxy-hexanoyl-ACP -> 5-methyl-trans-hex-2-enoyl-ACP + Water  (cytoplasm)

6. 5-methyl-trans-hex-2-enoyl-ACPNAD+ oxidoreductase (A-specific) (EAR5M6x), EC 1.3.1.9
   5-methyl-trans-hex-2-enoyl-ACP + proton + Nicotinamide adenine dinucleotide - reduced -> 5-methyl-hexanoyl-ACP + Nicotinamide adenine dinucleotide  (cytoplasm)
   Genes: ERR2221306.contigs.RAST.CDS.1920

7. 5-methyl-hexanoyl-ACPmalonyl-[acyl-carrier-protein] C-acyltransferase (decarboxylating) (3OAS5M6), EC 2.3.1.41
   5-methyl-hexanoyl-ACP + proton + Malonyl-[acyl-carrier protein] -> 7-methyl-3-oxo-octanoyl-ACP + acyl carrier protein + Carbon dioxide  (cytoplasm)
   Genes: ERR2221306.contigs.RAST.CDS.446 and ERR2221306.contigs.RAST.CDS.444

8. 7-methyl-3-oxo-octanoyl-ACPNADP+ oxidoreductase (3OAR7M8), EC 1.1.1.100
   7-methyl-3-oxo-octanoyl-ACP + proton + Nicotinamide adenine dinucleotide phosphate - reduced <-> 7-methyl-3-hydroxy-octanoyl-ACP + Nicotinamide adenine dinucleotide phosphate  (cytoplasm)
   Genes: ERR2221306.contigs.RAST.CDS.1918 or ERR2221306.contigs.RAST.CDS.1919

9. 7-methyl-3-hydroxy-octanoyl-ACP hydro-lyase (3HAD7M8), EC 4.2.1.59
   7-methyl-3-hydroxy-octanoyl-ACP -> 7-methyl-trans-oct-2-enoyl-ACP + Water  (cytoplasm)

10. 7-methyl-trans-oct-2-enoyl-ACPNAD+ oxidoreductase (A-specific) (EAR7M8x), EC 1.3.1.9
   7-methyl-trans-oct-2-enoyl-ACP + proton + Nicotinamide adenine dinucleotide - reduced -> 7-methyl-octanoyl-ACP + Nicotinamide adenine dinucleotide  (cytoplasm)
   Genes: ERR2221306.contigs.RAST.CDS.1920

11. 7-methyl-octanoyl-ACPmalonyl-[acyl-carrier-protein] C-acyltransferase (decarboxylating) (3OAS7M8), EC 2.3.1.41
   7-methyl-octanoyl-ACP + proton + Malonyl-[acyl-carrier protein] -> 9-methyl-3-oxo-decanoyl-ACP + acyl carrier protein + Carbon dioxide  (cytoplasm)
   Genes: ERR2221306.contigs.RAST.CDS.446 and ERR2221306.contigs.RAST.CDS.444

12. 9-methyl-3-oxo-decanoyl-ACPNADP+ oxidoreductase (3OAR9M10), EC 1.1.1.100
   9-methyl-3-oxo-decanoyl-ACP + proton + Nicotinamide adenine dinucleotide phosphate - reduced <-> 9-methyl-3-hydroxy-decanoyl-ACP + Nicotinamide adenine dinucleotide phosphate  (cytoplasm)
   Genes: ERR2221306.contigs.RAST.CDS.1919 or ERR2221306.contigs.RAST.CDS.1918

13. 9-methyl-3-hydroxy-decanoyl-ACP hydro-lyase (3HAD9M10), EC 4.2.1.59
   9-methyl-3-hydroxy-decanoyl-ACP -> 9-methyl-trans-dec-2-enoyl-ACP + Water  (cytoplasm)

14. 9-methyl-trans-dec-2-enoyl-ACPNAD+ oxidoreductase (A-specific) (EAR9M10x), EC 1.3.1.9
   9-methyl-trans-dec-2-enoyl-ACP + proton + Nicotinamide adenine dinucleotide - reduced -> 9-methyl-decanoyl-ACP + Nicotinamide adenine dinucleotide  (cytoplasm)
   Genes: ERR2221306.contigs.RAST.CDS.1920

15. 9-methyl-decanoyl-ACPmalonyl-[acyl-carrier-protein] C-acyltransferase (decarboxylating) (3OAS9M10), EC 2.3.1.41
   9-methyl-decanoyl-ACP + proton + Malonyl-[acyl-carrier protein] -> 11-methyl-3-oxo-dodecanoyl-ACP + acyl carrier protein + Carbon dioxide  (cytoplasm)
   Genes: ERR2221306.contigs.RAST.CDS.446 and ERR2221306.contigs.RAST.CDS.444

16. 11-methyl-3-oxo-dodecanoyl-ACPNADP+ oxidoreductase (3OAR11M12), EC 1.1.1.100
   11-methyl-3-oxo-dodecanoyl-ACP + proton + Nicotinamide adenine dinucleotide phosphate - reduced <-> 11-methyl-3-hydroxy-dodecanoyl-ACP + Nicotinamide adenine dinucleotide phosphate  (cytoplasm)
   Genes: ERR2221306.contigs.RAST.CDS.1919 or ERR2221306.contigs.RAST.CDS.1918

17. 11-methyl-3-hydroxy-dodecanoyl-ACP hydro-lyase (3HAD11M12), EC 4.2.1.59
   11-methyl-3-hydroxy-dodecanoyl-ACP -> 11-methyl-trans-dodec-2-enoyl-ACP + Water  (cytoplasm)

18. 11-methyl-trans-dodec-2-enoyl-ACPNAD+ oxidoreductase (A-specific) (EAR11M12x), EC 1.3.1.9
   11-methyl-trans-dodec-2-enoyl-ACP + proton + Nicotinamide adenine dinucleotide - reduced -> 11-methyl-dodecanoyl-ACP + Nicotinamide adenine dinucleotide  (cytoplasm)
   Genes: ERR2221306.contigs.RAST.CDS.1920

19. 11-methyl-dodecanoyl-ACPmalonyl-[acyl-carrier-protein] C-acyltransferase (decarboxylating) (3OAS11M12), EC 2.3.1.41
   11-methyl-dodecanoyl-ACP + proton + Malonyl-[acyl-carrier protein] -> 13-methyl-3-oxo-tetra-decanoyl-ACP + acyl carrier protein + Carbon dioxide  (cytoplasm)
   Genes: ERR2221306.contigs.RAST.CDS.444 and ERR2221306.contigs.RAST.CDS.446

20. 13-methyl-3-oxo-tetra-decanoyl-ACPNADP+ oxidoreductase (3OAR13M14), EC 1.1.1.100
   13-methyl-3-oxo-tetra-decanoyl-ACP + proton + Nicotinamide adenine dinucleotide phosphate - reduced <-> 13-methyl-3-hydroxy-tetra-decanoyl-ACP + Nicotinamide adenine dinucleotide phosphate  (cytoplasm)
   Genes: ERR2221306.contigs.RAST.CDS.1918 or ERR2221306.contigs.RAST.CDS.1919

21. 13-methyl-3-hydroxy-tetra-decanoyl-ACP hydro-lyase (3HAD13M14), EC 4.2.1.59
   13-methyl-3-hydroxy-tetra-decanoyl-ACP -> 13-methyl-trans-tetra-dec-2-enoyl-ACP + Water  (cytoplasm)

22. 13-methyl-trans-tetra-dec-2-enoyl-ACPNAD+ oxidoreductase (A-specific) (EAR13M14x), EC 1.3.1.9
   13-methyl-trans-tetra-dec-2-enoyl-ACP + proton + Nicotinamide adenine dinucleotide - reduced -> 13-methyl-tetra-decanoyl-ACP + Nicotinamide adenine dinucleotide  (cytoplasm)
   Genes: ERR2221306.contigs.RAST.CDS.1920

23. 13-methyl-tetra-decanoyl-ACPmalonyl-[acyl-carrier-protein] C-acyltransferase (decarboxylating) (3OAS13M14), EC 2.3.1.41
   13-methyl-tetra-decanoyl-ACP + proton + Malonyl-[acyl-carrier protein] -> 15-methyl-3-oxo-hexa-decanoyl-ACP + acyl carrier protein + Carbon dioxide  (cytoplasm)
   Genes: ERR2221306.contigs.RAST.CDS.446 and ERR2221306.contigs.RAST.CDS.444

24. 15-methyl-3-oxo-hexa-decanoyl-ACPNADP+ oxidoreductase (3OAR15M16), EC 1.1.1.100
   15-methyl-3-oxo-hexa-decanoyl-ACP + proton + Nicotinamide adenine dinucleotide phosphate - reduced <-> 15-methyl-3-hydroxy-hexa-decanoyl-ACP + Nicotinamide adenine dinucleotide phosphate  (cytoplasm)
   Genes: ERR2221306.contigs.RAST.CDS.1919 or ERR2221306.contigs.RAST.CDS.1918

25. 15-methyl-3-hydroxy-hexa-decanoyl-ACP hydro-lyase (3HAD15M16), EC 4.2.1.59
   15-methyl-3-hydroxy-hexa-decanoyl-ACP -> 15-methyl-trans-hexa-dec-2-enoyl-ACP + Water  (cytoplasm)

26. 15-methyl-trans-hexa-dec-2-enoyl-ACPNAD+ oxidoreductase (A-specific) (EAR15M16x), EC 1.3.1.9
   15-methyl-trans-hexa-dec-2-enoyl-ACP + proton + Nicotinamide adenine dinucleotide - reduced -> 15-methyl-hexa-decanoyl-ACP + Nicotinamide adenine dinucleotide  (cytoplasm)
   Genes: ERR2221306.contigs.RAST.CDS.1920

27. 4-methyl-3-oxo-hexanoyl-ACPmalonyl-[acyl-carrier-protein] C-acyltransferase (decarboxylating) (3OAS4M3O6), EC 2.3.1.41
   2-methylbutanoyl-ACP,2-methylbutyryl-ACP + proton + Malonyl-[acyl-carrier protein] -> 4-methyl-3-oxo-hexanoyl-ACP + acyl carrier protein + Carbon dioxide  (cytoplasm)
   Genes: ERR2221306.contigs.RAST.CDS.446 and ERR2221306.contigs.RAST.CDS.444

28. 4-methyl-3-oxo-hexanoyl-ACPNADP+ oxidoreductase (3OAR4M6), EC 1.1.1.100
   4-methyl-3-oxo-hexanoyl-ACP + proton + Nicotinamide adenine dinucleotide phosphate - reduced <-> 4-methyl-3-hydroxy-hexanoyl-ACP + Nicotinamide adenine dinucleotide phosphate  (cytoplasm)
   Genes: ERR2221306.contigs.RAST.CDS.1918 or ERR2221306.contigs.RAST.CDS.1919

29. 4-methyl-3-hydroxy-hexanoyl-ACP hydro-lyase (3HAD4M6), EC 4.2.1.59
   4-methyl-3-hydroxy-hexanoyl-ACP -> 4-methyl-trans-hex-2-enoyl-ACP + Water  (cytoplasm)

30. 4-methyl-trans-hex-2-enoyl-ACPNAD+ oxidoreductase (A-specific) (EAR4M6x), EC 1.3.1.9
   4-methyl-trans-hex-2-enoyl-ACP + proton + Nicotinamide adenine dinucleotide - reduced -> 4-methyl-hexanoyl-ACP + Nicotinamide adenine dinucleotide  (cytoplasm)
   Genes: ERR2221306.contigs.RAST.CDS.1920

31. 4-methyl-hexanoyl-ACPmalonyl-[acyl-carrier-protein] C-acyltransferase (decarboxylating) (3OAS4M6), EC 2.3.1.41
   4-methyl-hexanoyl-ACP + proton + Malonyl-[acyl-carrier protein] -> 6-methyl-3-oxo-octanoyl-ACP + acyl carrier protein + Carbon dioxide  (cytoplasm)
   Genes: ERR2221306.contigs.RAST.CDS.444 and ERR2221306.contigs.RAST.CDS.446

32. 6-methyl-3-oxo-octanoyl-ACPNADP+ oxidoreductase (3OAR6M8), EC 1.1.1.100
   6-methyl-3-oxo-octanoyl-ACP + proton + Nicotinamide adenine dinucleotide phosphate - reduced <-> 6-methyl-3-hydroxy-octanoyl-ACP + Nicotinamide adenine dinucleotide phosphate  (cytoplasm)
   Genes: ERR2221306.contigs.RAST.CDS.1918 or ERR2221306.contigs.RAST.CDS.1919

33. 6-methyl-3-hydroxy-octanoyl-ACP hydro-lyase (3HAD6M8), EC 4.2.1.59
   6-methyl-3-hydroxy-octanoyl-ACP -> 6-methyl-trans-oct-2-enoyl-ACP + Water  (cytoplasm)

34. 6-methyl-trans-oct-2-enoyl-ACPNAD+ oxidoreductase (A-specific) (EAR6M8x), EC 1.3.1.9
   6-methyl-trans-oct-2-enoyl-ACP + proton + Nicotinamide adenine dinucleotide - reduced -> 6-methyl-octanoyl-ACP + Nicotinamide adenine dinucleotide  (cytoplasm)
   Genes: ERR2221306.contigs.RAST.CDS.1920

35. 6-methyl-octanoyl-ACPmalonyl-[acyl-carrier-protein] C-acyltransferase (decarboxylating) (3OAS6M8), EC 2.3.1.41
   6-methyl-octanoyl-ACP + proton + Malonyl-[acyl-carrier protein] -> 8-methyl-3-oxo-decanoyl-ACP + acyl carrier protein + Carbon dioxide  (cytoplasm)
   Genes: ERR2221306.contigs.RAST.CDS.444 and ERR2221306.contigs.RAST.CDS.446

36. 8-methyl-3-oxo-decanoyl-ACPNADP+ oxidoreductase (3OAR8M10), EC 1.1.1.100
   8-methyl-3-oxo-decanoyl-ACP + proton + Nicotinamide adenine dinucleotide phosphate - reduced <-> 8-methyl-3-hydroxy-decanoyl-ACP + Nicotinamide adenine dinucleotide phosphate  (cytoplasm)
   Genes: ERR2221306.contigs.RAST.CDS.1919 or ERR2221306.contigs.RAST.CDS.1918

37. 8-methyl-3-hydroxy-decanoyl-ACP hydro-lyase (3HAD8M10), EC 4.2.1.59
   8-methyl-3-hydroxy-decanoyl-ACP -> 8-methyl-trans-dec-2-enoyl-ACP + Water  (cytoplasm)

38. 8-methyl-trans-dec-2-enoyl-ACPNAD+ oxidoreductase (A-specific) (EAR8M10x), EC 1.3.1.9
   8-methyl-trans-dec-2-enoyl-ACP + proton + Nicotinamide adenine dinucleotide - reduced -> 8-methyl-decanoyl-ACP + Nicotinamide adenine dinucleotide  (cytoplasm)
   Genes: ERR2221306.contigs.RAST.CDS.1920

39. 8-methyl-decanoyl-ACPmalonyl-[acyl-carrier-protein] C-acyltransferase (decarboxylating) (3OAS8M10), EC 2.3.1.41
   8-methyl-decanoyl-ACP + proton + Malonyl-[acyl-carrier protein] -> 10-methyl-3-oxo-dodecanoyl-ACP + acyl carrier protein + Carbon dioxide  (cytoplasm)
   Genes: ERR2221306.contigs.RAST.CDS.446 and ERR2221306.contigs.RAST.CDS.444

40. 10-methyl-3-oxo-dodecanoyl-ACPNADP+ oxidoreductase (3OAR10M12), EC 1.1.1.100
   10-methyl-3-oxo-dodecanoyl-ACP + proton + Nicotinamide adenine dinucleotide phosphate - reduced <-> 10-methyl-3-hydroxy-dodecanoyl-ACP + Nicotinamide adenine dinucleotide phosphate  (cytoplasm)
   Genes: ERR2221306.contigs.RAST.CDS.1919 or ERR2221306.contigs.RAST.CDS.1918

41. 10-methyl-3-hydroxy-dodecanoyl-ACP hydro-lyase (3HAD10M12), EC 4.2.1.59
   10-methyl-3-hydroxy-dodecanoyl-ACP -> 10-methyl-trans-dodec-2-enoyl-ACP + Water  (cytoplasm)

42. 10-methyl-trans-dodec-2-enoyl-ACPNAD+ oxidoreductase (A-specific) (EAR10M12x), EC 1.3.1.9
   10-methyl-trans-dodec-2-enoyl-ACP + proton + Nicotinamide adenine dinucleotide - reduced -> 10-methyl-dodecanoyl-ACP + Nicotinamide adenine dinucleotide  (cytoplasm)
   Genes: ERR2221306.contigs.RAST.CDS.1920

43. 10-methyl-dodecanoyl-ACPmalonyl-[acyl-carrier-protein] C-acyltransferase (decarboxylating) (3OAS10M12), EC 2.3.1.41
   10-methyl-dodecanoyl-ACP + proton + Malonyl-[acyl-carrier protein] -> 12-methyl-3-oxo-tetra-decanoyl-ACP + acyl carrier protein + Carbon dioxide  (cytoplasm)
   Genes: ERR2221306.contigs.RAST.CDS.446 and ERR2221306.contigs.RAST.CDS.444

44. 12-methyl-3-oxo-tetra-decanoyl-ACPNADP+ oxidoreductase (3OAR12M14), EC 1.1.1.100
   12-methyl-3-oxo-tetra-decanoyl-ACP + proton + Nicotinamide adenine dinucleotide phosphate - reduced <-> 12-methyl-3-hydroxy-tetra-decanoyl-ACP + Nicotinamide adenine dinucleotide phosphate  (cytoplasm)
   Genes: ERR2221306.contigs.RAST.CDS.1918 or ERR2221306.contigs.RAST.CDS.1919

45. 12-methyl-3-hydroxy-tetra-decanoyl-ACP hydro-lyase (3HAD12M14), EC 4.2.1.59
   12-methyl-3-hydroxy-tetra-decanoyl-ACP -> 12-methyl-trans-tetra-dec-2-enoyl-ACP + Water  (cytoplasm)

46. 12-methyl-trans-tetra-dec-2-enoyl-ACPNAD+ oxidoreductase (A-specific) (EAR12M14x), EC 1.3.1.9
   12-methyl-trans-tetra-dec-2-enoyl-ACP + proton + Nicotinamide adenine dinucleotide - reduced -> 12-methyl-tetra-decanoyl-ACP + Nicotinamide adenine dinucleotide  (cytoplasm)
   Genes: ERR2221306.contigs.RAST.CDS.1920

47. 12-methyl-tetra-decanoyl-ACPmalonyl-[acyl-carrier-protein] C-acyltransferase (decarboxylating) (3OAS12M14), EC 2.3.1.41
   12-methyl-tetra-decanoyl-ACP + proton + Malonyl-[acyl-carrier protein] -> 14-methyl-3-oxo-hexa-decanoyl-ACP + acyl carrier protein + Carbon dioxide  (cytoplasm)
   Genes: ERR2221306.contigs.RAST.CDS.446 and ERR2221306.contigs.RAST.CDS.444

48. 14-methyl-3-oxo-hexa-decanoyl-ACPNADP+ oxidoreductase (3OAR14M16), EC 1.1.1.100
   14-methyl-3-oxo-hexa-decanoyl-ACP + proton + Nicotinamide adenine dinucleotide phosphate - reduced <-> 14-methyl-3-hydroxy-hexa-decanoyl-ACP + Nicotinamide adenine dinucleotide phosphate  (cytoplasm)
   Genes: ERR2221306.contigs.RAST.CDS.1918 or ERR2221306.contigs.RAST.CDS.1919

49. 14-methyl-3-hydroxy-hexa-decanoyl-ACP hydro-lyase (3HAD14M16), EC 4.2.1.59
   14-methyl-3-hydroxy-hexa-decanoyl-ACP -> 14-methyl-trans-hexa-dec-2-enoyl-ACP + Water  (cytoplasm)

50. 14-methyl-trans-hexa-dec-2-enoyl-ACPNAD+ oxidoreductase (A-specific) (EAR14M16x), EC 1.3.1.9
   14-methyl-trans-hexa-dec-2-enoyl-ACP + proton + Nicotinamide adenine dinucleotide - reduced -> 14-methyl-hexa-decanoyl-ACP + Nicotinamide adenine dinucleotide  (cytoplasm)
   Genes: ERR2221306.contigs.RAST.CDS.1920

51. acyl-CoA dehydrogenase (octanoyl-CoA), reversed (ACOAD3rev), EC 1.3.8.7, 1.3.8.8
   proton + Nicotinamide adenine dinucleotide - reduced + trans-Oct-2-enoyl-CoA -> Nicotinamide adenine dinucleotide + Octanoyl-CoA (n-C8:0CoA)  (cytoplasm)
   Genes: ERR2221306.contigs.RAST.CDS.1047

52. acyl-CoA dehydrogenase (decanoyl-CoA), reversed (ACOAD4rev), EC 1.3.8.7, 1.3.8.8
   trans-Dec-2-enoyl-CoA + proton + Nicotinamide adenine dinucleotide - reduced -> Decanoyl-CoA (n-C10:0CoA) + Nicotinamide adenine dinucleotide  (cytoplasm)
   Genes: ERR2221306.contigs.RAST.CDS.1047

53. acyl-CoA dehydrogenase (dodecanoyl-CoA), reversed (ACOAD5rev), EC 1.3.8.7, 1.3.8.8
   trans-Dodec-2-enoyl-CoA + proton + Nicotinamide adenine dinucleotide - reduced -> Dodecanoyl-CoA (n-C12:0CoA) + Nicotinamide adenine dinucleotide  (cytoplasm)
   Genes: ERR2221306.contigs.RAST.CDS.1047

54. acyl-CoA dehydrogenase (tetradecanoyl-CoA), reversed (ACOAD6rev), EC 1.3.8.7, 1.3.8.8
   proton + Nicotinamide adenine dinucleotide - reduced + trans-Tetradec-2-enoyl-CoA -> Nicotinamide adenine dinucleotide + Tetradecanoyl-CoA (n-C14:0CoA)  (cytoplasm)
   Genes: ERR2221306.contigs.RAST.CDS.1047

55. acyl-CoA dehydrogenase (hexadecanoyl-CoA), irreversible (ACOAD7i), EC 1.3.8.7, 1.3.8.8
   proton + trans-Hexadec-2-enoyl-CoA + Nicotinamide adenine dinucleotide - reduced -> Nicotinamide adenine dinucleotide + Palmitoyl-CoA (n-C16:0CoA)  (cytoplasm)
   Genes: ERR2221306.contigs.RAST.CDS.1047

56. 10-methyl-trans-undec-2-enoyl-ACPNAD+ oxidoreductase (A-specific) (EAR10M11x), EC 1.3.1.9
   10-methyl-trans-undec-2-enoyl-ACP + proton + Nicotinamide adenine dinucleotide - reduced -> 10-methyl-undecanoyl-ACP + Nicotinamide adenine dinucleotide  (cytoplasm)
   Genes: ERR2221306.contigs.RAST.CDS.1920

57. 10-methyl-undecanoyl-ACPmalonyl-[acyl-carrier-protein] C-acyltransferase (decarboxylating) (3OAS10M11), EC 2.3.1.41
   10-methyl-undecanoyl-ACP + proton + Malonyl-[acyl-carrier protein] -> 12-methyl-3-oxo-tridecanoyl-ACP + acyl carrier protein + Carbon dioxide  (cytoplasm)
   Genes: ERR2221306.contigs.RAST.CDS.446 and ERR2221306.contigs.RAST.CDS.444

58. 12-methyl-3-oxo-tridecanoyl-ACPNADP+ oxidoreductase (3OAR12M13), EC 1.1.1.100
   12-methyl-3-oxo-tridecanoyl-ACP + proton + Nicotinamide adenine dinucleotide phosphate - reduced <-> 12-methyl-3-hydroxy-tridecanoyl-ACP + Nicotinamide adenine dinucleotide phosphate  (cytoplasm)
   Genes: ERR2221306.contigs.RAST.CDS.1919 or ERR2221306.contigs.RAST.CDS.1918

59. 12-methyl-trans-tridec-2-enoyl-ACPNAD+ oxidoreductase (A-specific) (EAR12M13x), EC 1.3.1.9
   12-methyl-trans-tridec-2-enoyl-ACP + proton + Nicotinamide adenine dinucleotide - reduced -> 12-methyl-tridecanoyl-ACP + Nicotinamide adenine dinucleotide  (cytoplasm)
   Genes: ERR2221306.contigs.RAST.CDS.1920

60. 12-methyl-tridecanoyl-ACPmalonyl-[acyl-carrier-protein] C-acyltransferase (decarboxylating) (3OAS12M13), EC 2.3.1.41
   12-methyl-tridecanoyl-ACP + proton + Malonyl-[acyl-carrier protein] -> 14-methyl-3-oxo-pentadecanoyl-ACP + acyl carrier protein + Carbon dioxide  (cytoplasm)
   Genes: ERR2221306.contigs.RAST.CDS.444 and ERR2221306.contigs.RAST.CDS.446

61. 14-methyl-3-oxo-pentadecanoyl-ACPNADP+ oxidoreductase (3OAR14M15), EC 1.1.1.100
   14-methyl-3-oxo-pentadecanoyl-ACP + proton + Nicotinamide adenine dinucleotide phosphate - reduced <-> 14-methyl-3-hydroxy-pentadecanoyl-ACP + Nicotinamide adenine dinucleotide phosphate  (cytoplasm)
   Genes: ERR2221306.contigs.RAST.CDS.1919 or ERR2221306.contigs.RAST.CDS.1918

62. 14-methyl-trans-pentadec-2-enoyl-ACPNAD+ oxidoreductase (A-specific) (EAR14M15x), EC 1.3.1.9
   14-methyl-trans-pentadec-2-enoyl-ACP + proton + Nicotinamide adenine dinucleotide - reduced -> 14-methyl-pentadecanoyl-ACP + Nicotinamide adenine dinucleotide  (cytoplasm)
   Genes: ERR2221306.contigs.RAST.CDS.1920

63. 4-methyl-trans-pent-2-enoyl-ACPNAD+ oxidoreductase (A-specific) (EAR4M5x), EC 1.3.1.9
   4-methyl-trans-pent-2-enoyl-ACP + proton + Nicotinamide adenine dinucleotide - reduced -> 4-methyl-pentanoyl-ACP + Nicotinamide adenine dinucleotide  (cytoplasm)
   Genes: ERR2221306.contigs.RAST.CDS.1920

64. 4-methyl-pentanoyl-ACPmalonyl-[acyl-carrier-protein] C-acyltransferase (decarboxylating) (3OAS4M5), EC 2.3.1.41
   4-methyl-pentanoyl-ACP + proton + Malonyl-[acyl-carrier protein] -> 6-methyl-3-oxo-heptanoyl-ACP + acyl carrier protein + Carbon dioxide  (cytoplasm)
   Genes: ERR2221306.contigs.RAST.CDS.446 and ERR2221306.contigs.RAST.CDS.444

65. 6-methyl-3-oxo-heptanoyl-ACPNADP+ oxidoreductase (3OAR6M7), EC 1.1.1.100
   6-methyl-3-oxo-heptanoyl-ACP + proton + Nicotinamide adenine dinucleotide phosphate - reduced <-> 6-methyl-3-hydroxy-heptanoyl-ACP + Nicotinamide adenine dinucleotide phosphate  (cytoplasm)
   Genes: ERR2221306.contigs.RAST.CDS.1919 or ERR2221306.contigs.RAST.CDS.1918

66. 6-methyl-trans-hept-2-enoyl-ACPNAD+ oxidoreductase (A-specific) (EAR6M7x), EC 1.3.1.9
   6-methyl-trans-hept-2-enoyl-ACP + proton + Nicotinamide adenine dinucleotide - reduced -> 6-methyl-heptanoyl-ACP + Nicotinamide adenine dinucleotide  (cytoplasm)
   Genes: ERR2221306.contigs.RAST.CDS.1920

67. 6-methyl-heptanoyl-ACPmalonyl-[acyl-carrier-protein] C-acyltransferase (decarboxylating) (3OAS6M7), EC 2.3.1.41
   6-methyl-heptanoyl-ACP + proton + Malonyl-[acyl-carrier protein] -> 8-methyl-3-oxo-nonanoyl-ACP + acyl carrier protein + Carbon dioxide  (cytoplasm)
   Genes: ERR2221306.contigs.RAST.CDS.446 and ERR2221306.contigs.RAST.CDS.444

68. 8-methyl-3-oxo-nonanoyl-ACPNADP+ oxidoreductase (3OAR8M9), EC 1.1.1.100
   8-methyl-3-oxo-nonanoyl-ACP + proton + Nicotinamide adenine dinucleotide phosphate - reduced <-> 8-methyl-3-hydroxy-nonanoyl-ACP + Nicotinamide adenine dinucleotide phosphate  (cytoplasm)
   Genes: ERR2221306.contigs.RAST.CDS.1919 or ERR2221306.contigs.RAST.CDS.1918

69. 8-methyl-trans-non-2-enoyl-ACPNAD+ oxidoreductase (A-specific) (EAR8M9x), EC 1.3.1.9
   8-methyl-trans-non-2-enoyl-ACP + proton + Nicotinamide adenine dinucleotide - reduced -> 8-methyl-nonanoyl-ACP + Nicotinamide adenine dinucleotide  (cytoplasm)
   Genes: ERR2221306.contigs.RAST.CDS.1920

70. 8-methyl-nonanoyl-ACPmalonyl-[acyl-carrier-protein] C-acyltransferase (decarboxylating) (3OAS8M9), EC 2.3.1.41
   8-methyl-nonanoyl-ACP + proton + Malonyl-[acyl-carrier protein] -> 10-methyl-3-oxo-undecanoyl-ACP + acyl carrier protein + Carbon dioxide  (cytoplasm)
   Genes: ERR2221306.contigs.RAST.CDS.444 and ERR2221306.contigs.RAST.CDS.446

71. 10-methyl-3-oxo-undecanoyl-ACPNADP+ oxidoreductase (3OAR10M11), EC 1.1.1.100
   10-methyl-3-oxo-undecanoyl-ACP + proton + Nicotinamide adenine dinucleotide phosphate - reduced <-> 10-methyl-3-hydroxy-undecanoyl-ACP + Nicotinamide adenine dinucleotide phosphate  (cytoplasm)
   Genes: ERR2221306.contigs.RAST.CDS.1919 or ERR2221306.contigs.RAST.CDS.1918

72. Fatty-Acid- Coenzyme A Ligase (Tetradecanoate) (FACOAL140i), EC 6.2.1.3
   ATP + Coenzyme A + tetradecanoate (n-C14:0) -> AMP + Diphosphate + Tetradecanoyl-CoA (n-C14:0CoA)  (cytoplasm)
   Genes: ERR2221306.contigs.RAST.CDS.463 or ERR2221306.contigs.RAST.CDS.1797 or ERR2221306.contigs.RAST.CDS.1585 or ERR2221306.contigs.RAST.CDS.630 or ERR2221306.contigs.RAST.CDS.1247

73. C160 Fatty Acid Activation (FACOAL160i), EC 6.2.1.3
   ATP + Coenzyme A + Hexadecanoate (n-C16:0) -> AMP + Palmitoyl-CoA (n-C16:0CoA) + Diphosphate  (cytoplasm)
   Genes: ERR2221306.contigs.RAST.CDS.630 or ERR2221306.contigs.RAST.CDS.1585 or ERR2221306.contigs.RAST.CDS.1797 or ERR2221306.contigs.RAST.CDS.1247 or ERR2221306.contigs.RAST.CDS.463

74. Fatty-Acid- Coenzyme A Ligase (Hexadecenoate) (FACOAL161)
   ATP + Coenzyme A + Hexadecenoate (n-C16:1) <-> AMP + Hexadecenoyl-CoA (n-C16:1CoA) + Diphosphate  (cytoplasm)
   Genes: ERR2221306.contigs.RAST.CDS.1797 or ERR2221306.contigs.RAST.CDS.1585 or ERR2221306.contigs.RAST.CDS.630 or ERR2221306.contigs.RAST.CDS.1247 or ERR2221306.contigs.RAST.CDS.463

75. C180 Fatty Acid Activation (FACOAL180i), EC 6.2.1.3
   ATP + Coenzyme A + octadecanoate (n-C18:0) -> AMP + Diphosphate + Stearoyl-CoA (n-C18:0CoA)  (cytoplasm)
   Genes: ERR2221306.contigs.RAST.CDS.463 or ERR2221306.contigs.RAST.CDS.630 or ERR2221306.contigs.RAST.CDS.1585 or ERR2221306.contigs.RAST.CDS.1797 or ERR2221306.contigs.RAST.CDS.1247

76. C181 Fatty Acid Activation (FACOAL181i), EC 6.2.1.3
   ATP + Coenzyme A + octadecenoate (n-C18:1) -> AMP + Octadecenoyl-CoA (n-C18:1CoA) + Diphosphate  (cytoplasm)
   Genes: ERR2221306.contigs.RAST.CDS.1247 or ERR2221306.contigs.RAST.CDS.1585 or ERR2221306.contigs.RAST.CDS.1797 or ERR2221306.contigs.RAST.CDS.630 or ERR2221306.contigs.RAST.CDS.463

77. fatty-acid--CoA ligase (ANTEISO15) (FACOALAI15), EC 6.2.1.3
   ATP + Coenzyme A + Fatty acid (Anteiso-C15:0) <-> fa4coa,Anteiso-C15:0 CoA Anteisopentadecanoyl-CoA + AMP + Diphosphate  (cytoplasm)
   Genes: ERR2221306.contigs.RAST.CDS.1247 or ERR2221306.contigs.RAST.CDS.1797 or ERR2221306.contigs.RAST.CDS.1585 or ERR2221306.contigs.RAST.CDS.630 or ERR2221306.contigs.RAST.CDS.463

78. fatty-acid--CoA ligase (ANTEISO17) (FACOALAI17), EC 6.2.1.3
   ATP + Coenzyme A + Fatty acid (Anteiso-C17:0) <-> fa12coa,Anteiso-C17:0 CoA Anteisoheptadecanoyl-CoA + AMP + Diphosphate  (cytoplasm)
   Genes: ERR2221306.contigs.RAST.CDS.630 or ERR2221306.contigs.RAST.CDS.1585 or ERR2221306.contigs.RAST.CDS.1797 or ERR2221306.contigs.RAST.CDS.1247 or ERR2221306.contigs.RAST.CDS.463

79. fatty-acid--CoA ligase (ISO14) (FACOALI14), EC 6.2.1.3
   ATP + Coenzyme A + Fatty acid (Iso-C14:0) <-> AMP + fa1coa,Iso-C14:0 CoA Isotetradecanoyl-CoA + Diphosphate  (cytoplasm)
   Genes: ERR2221306.contigs.RAST.CDS.463 or ERR2221306.contigs.RAST.CDS.1247 or ERR2221306.contigs.RAST.CDS.1797 or ERR2221306.contigs.RAST.CDS.1585 or ERR2221306.contigs.RAST.CDS.630

80. fatty-acid--CoA ligase (ISO15) (FACOALI15), EC 6.2.1.3
   ATP + Coenzyme A + Fatty acid (Iso-C15:0) <-> AMP + fa3coa,Iso-C15:0 CoA Isopentadecanoyl-CoA + Diphosphate  (cytoplasm)
   Genes: ERR2221306.contigs.RAST.CDS.463 or ERR2221306.contigs.RAST.CDS.1247 or ERR2221306.contigs.RAST.CDS.1585 or ERR2221306.contigs.RAST.CDS.1797 or ERR2221306.contigs.RAST.CDS.630

81. fatty-acid--CoA ligase (ISO16) (FACOALI16), EC 6.2.1.3
   ATP + Coenzyme A + Fatty acid (iso-C16:0) <-> AMP + fa6coa,Iso-C16:0 CoA Isohexadecanoyl-CoA + Diphosphate  (cytoplasm)
   Genes: ERR2221306.contigs.RAST.CDS.630 or ERR2221306.contigs.RAST.CDS.1797 or ERR2221306.contigs.RAST.CDS.1585 or ERR2221306.contigs.RAST.CDS.1247 or ERR2221306.contigs.RAST.CDS.463

82. fatty-acid--CoA ligase (ISO17) (FACOALI17), EC 6.2.1.3
   ATP + Coenzyme A + Fatty acid (Iso-C17:0) <-> AMP + fa11coa, Iso-C17:0 CoA Isoheptadecanoyl-CoA + Diphosphate  (cytoplasm)
   Genes: ERR2221306.contigs.RAST.CDS.463 or ERR2221306.contigs.RAST.CDS.1247 or ERR2221306.contigs.RAST.CDS.630 or ERR2221306.contigs.RAST.CDS.1585 or ERR2221306.contigs.RAST.CDS.1797

83. 3-hydroxyacyl-CoA dehydrogenase (acetoacetyl-CoA) (HACD1), EC 1.1.1.35
   Acetoacetyl-CoA + proton + Nicotinamide adenine dinucleotide - reduced <-> (S)-3-hydroxybutanoyl-CoA(4-) + Nicotinamide adenine dinucleotide  (cytoplasm)
   Genes: ERR2221306.contigs.RAST.CDS.1605 and unknown gene

84. 3-hydroxyacyl-CoA dehydrogenase (3-oxohexanoyl-CoA) (HACD2), EC 1.1.1.35
   3-Oxohexanoyl-CoA + proton + Nicotinamide adenine dinucleotide - reduced <-> (S)-3-Hydroxyhexanoyl-CoA + Nicotinamide adenine dinucleotide  (cytoplasm)
   Genes: unknown gene and ERR2221306.contigs.RAST.CDS.1605

85. 3-hydroxyacyl-CoA dehydrogenase (3-oxooctanoyl-CoA) (HACD3), EC 1.1.1.35
   3-Oxooctanoyl-CoA + proton + Nicotinamide adenine dinucleotide - reduced <-> (S)-3-Hydroxyoctanoyl-CoA + Nicotinamide adenine dinucleotide  (cytoplasm)
   Genes: ERR2221306.contigs.RAST.CDS.1605 and unknown gene

86. 3-hydroxyacyl-CoA dehydrogenase (3-oxodecanoyl-CoA) (HACD4), EC 1.1.1.35
   3-Oxodecanoyl-CoA + proton + Nicotinamide adenine dinucleotide - reduced <-> (S)-3-Hydroxydecanoyl-CoA + Nicotinamide adenine dinucleotide  (cytoplasm)
   Genes: ERR2221306.contigs.RAST.CDS.1605 and unknown gene

87. 3-hydroxyacyl-CoA dehydrogenase (3-oxododecanoyl-CoA) (HACD5), EC 1.1.1.35
   3-Oxododecanoyl-CoA + proton + Nicotinamide adenine dinucleotide - reduced <-> (S)-3-Hydroxydodecanoyl-CoA + Nicotinamide adenine dinucleotide  (cytoplasm)
   Genes: unknown gene and ERR2221306.contigs.RAST.CDS.1605

88. 3-hydroxyacyl-CoA dehydrogenase (3-oxotetradecanoyl-CoA) (HACD6), EC 1.1.1.35
   3-Oxotetradecanoyl-CoA + proton + Nicotinamide adenine dinucleotide - reduced <-> (S)-3-Hydroxytetradecanoyl-CoA + Nicotinamide adenine dinucleotide  (cytoplasm)
   Genes: ERR2221306.contigs.RAST.CDS.1605 and unknown gene

89. 3-hydroxyacyl-CoA dehydrogenase (3-oxohexadecanoyl-CoA) (HACD7), EC 1.1.1.35
   3-oxopalmitoyl-CoA(4-) + proton + Nicotinamide adenine dinucleotide - reduced <-> (S)-3-Hydroxyhexadecanoyl-CoA + Nicotinamide adenine dinucleotide  (cytoplasm)
   Genes: unknown gene and ERR2221306.contigs.RAST.CDS.1605

90. 3-hydroxyacyl-CoA dehydrogenase (2-Methylacetoacetyl-CoA) (HACD9), EC 1.1.1.35
   (2S,3S)-3-hydroxy-2-methylbutanoyl-CoA(4-) + Nicotinamide adenine dinucleotide <-> 2-methylacetoacetyl-CoA(4-) + proton + Nicotinamide adenine dinucleotide - reduced  (cytoplasm)
   Genes: ERR2221306.contigs.RAST.CDS.1605 and unknown gene

91. 3-hydroxyadipyl-CoA dehydrogenase (NADH) (HADPCOADH3), EC 1.1.1.35
   (3S)-3-Hydroxyadipyl-CoA + Nicotinamide adenine dinucleotide -> proton + Nicotinamide adenine dinucleotide - reduced + 3-Oxoadipyl-CoA  (cytoplasm)
   Genes: unknown gene and ERR2221306.contigs.RAST.CDS.1605

92. beta-ketoacyl-ACP synthase (KAS14), EC 2.3.1.41
   Acetyl-ACP + proton + Malonyl-[acyl-carrier protein] -> acyl carrier protein + Acetoacetyl-ACP + Carbon dioxide  (cytoplasm)
   Genes: ERR2221306.contigs.RAST.CDS.444 and ERR2221306.contigs.RAST.CDS.446

93. 3-oxoacyl-[acyl-carrier-protein] reductase (n-C4:0) (3OAR40), EC 1.1.1.100
   Acetoacetyl-ACP + proton + Nicotinamide adenine dinucleotide phosphate - reduced <-> (3R)-3-Hydroxyacyl-[acyl-carrier protein] + Nicotinamide adenine dinucleotide phosphate  (cytoplasm)
   Genes: ERR2221306.contigs.RAST.CDS.1919 or ERR2221306.contigs.RAST.CDS.1918

94. 3-hydroxyacyl-[acyl-carrier-protein] dehydratase (n-C4:0) (3HAD40), EC 4.2.1.59
   (3R)-3-Hydroxyacyl-[acyl-carrier protein] -> But-2-enoyl-[acyl-carrier protein] + Water  (cytoplasm)

95. enoyl-[acyl-carrier-protein] reductase (NADH) (n-C4:0) (EAR40x), EC 1.3.1.9
   But-2-enoyl-[acyl-carrier protein] + proton + Nicotinamide adenine dinucleotide - reduced -> Butyryl-ACP (n-C4:0ACP) + Nicotinamide adenine dinucleotide  (cytoplasm)
   Genes: ERR2221306.contigs.RAST.CDS.1920

96. 3-oxoacyl-[acyl-carrier-protein] synthase (n-C6:0) (3OAS60), EC 2.3.1.41
   Butyryl-ACP (n-C4:0ACP) + proton + Malonyl-[acyl-carrier protein] -> 3-Oxohexanoyl-[acyl-carrier protein] + acyl carrier protein + Carbon dioxide  (cytoplasm)
   Genes: ERR2221306.contigs.RAST.CDS.444 and ERR2221306.contigs.RAST.CDS.446

97. 3-oxoacyl-[acyl-carrier-protein] reductase (n-C6:0) (3OAR60), EC 1.1.1.100
   3-Oxohexanoyl-[acyl-carrier protein] + proton + Nicotinamide adenine dinucleotide phosphate - reduced <-> (R)-3-Hydroxyhexanoyl-[acyl-carrier protein] + Nicotinamide adenine dinucleotide phosphate  (cytoplasm)
   Genes: ERR2221306.contigs.RAST.CDS.1918 or ERR2221306.contigs.RAST.CDS.1919

98. 3-hydroxyacyl-[acyl-carrier-protein] dehydratase (n-C6:0) (3HAD60), EC 4.2.1.59
   (R)-3-Hydroxyhexanoyl-[acyl-carrier protein] -> Water + trans-Hex-2-enoyl-[acyl-carrier protein]  (cytoplasm)

99. enoyl-[acyl-carrier-protein] reductase (NADH) (n-C6:0) (EAR60x), EC 1.3.1.9
   proton + Nicotinamide adenine dinucleotide - reduced + trans-Hex-2-enoyl-[acyl-carrier protein] -> Hexanoyl-ACP (n-C6:0ACP) + Nicotinamide adenine dinucleotide  (cytoplasm)
   Genes: ERR2221306.contigs.RAST.CDS.1920

100. 3-oxoacyl-[acyl-carrier-protein] synthase (n-C8:0) (3OAS80), EC 2.3.1.41
   proton + Hexanoyl-ACP (n-C6:0ACP) + Malonyl-[acyl-carrier protein] -> 3-Oxooctanoyl-[acyl-carrier protein] + acyl carrier protein + Carbon dioxide  (cytoplasm)
   Genes: ERR2221306.contigs.RAST.CDS.446 and ERR2221306.contigs.RAST.CDS.444

101. 3-oxoacyl-[acyl-carrier-protein] reductase (n-C8:0) (3OAR80), EC 1.1.1.100
   3-Oxooctanoyl-[acyl-carrier protein] + proton + Nicotinamide adenine dinucleotide phosphate - reduced <-> (R)-3-Hydroxyoctanoyl-[acyl-carrier protein] + Nicotinamide adenine dinucleotide phosphate  (cytoplasm)
   Genes: ERR2221306.contigs.RAST.CDS.1918 or ERR2221306.contigs.RAST.CDS.1919

102. 3-hydroxyacyl-[acyl-carrier-protein] dehydratase (n-C8:0) (3HAD80), EC 4.2.1.59
   (R)-3-Hydroxyoctanoyl-[acyl-carrier protein] -> Water + trans-Oct-2-enoyl-[acyl-carrier protein]  (cytoplasm)

103. enoyl-[acyl-carrier-protein] reductase (NADH) (n-C8:0) (EAR80x), EC 1.3.1.9
   proton + Nicotinamide adenine dinucleotide - reduced + trans-Oct-2-enoyl-[acyl-carrier protein] -> Nicotinamide adenine dinucleotide + Octanoyl-ACP (n-C8:0ACP)  (cytoplasm)
   Genes: ERR2221306.contigs.RAST.CDS.1920

104. 3-oxoacyl-[acyl-carrier-protein] synthase (n-C10:0) (3OAS100), EC 2.3.1.41
   proton + Malonyl-[acyl-carrier protein] + Octanoyl-ACP (n-C8:0ACP) -> 3-Oxodecanoyl-[acyl-carrier protein] + acyl carrier protein + Carbon dioxide  (cytoplasm)
   Genes: ERR2221306.contigs.RAST.CDS.446 and ERR2221306.contigs.RAST.CDS.444

105. 3-oxoacyl-[acyl-carrier-protein] reductase (n-C10:0) (3OAR100), EC 1.1.1.100
   3-Oxodecanoyl-[acyl-carrier protein] + proton + Nicotinamide adenine dinucleotide phosphate - reduced <-> (R)-3-Hydroxydecanoyl-[acyl-carrier protein] + Nicotinamide adenine dinucleotide phosphate  (cytoplasm)
   Genes: ERR2221306.contigs.RAST.CDS.1918 or ERR2221306.contigs.RAST.CDS.1919

106. 3-hydroxyacyl-[acyl-carrier-protein] dehydratase (n-C10:0) (3HAD100), EC 4.2.1.59
   (R)-3-Hydroxydecanoyl-[acyl-carrier protein] -> Water + trans-Dec-2-enoyl-[acyl-carrier protein]  (cytoplasm)

107. enoyl-[acyl-carrier-protein] reductase (NADH) (n-C10:0) (EAR100x), EC 1.3.1.9
   proton + Nicotinamide adenine dinucleotide - reduced + trans-Dec-2-enoyl-[acyl-carrier protein] -> Decanoyl-ACP (n-C10:0ACP) + Nicotinamide adenine dinucleotide  (cytoplasm)
   Genes: ERR2221306.contigs.RAST.CDS.1920

108. 3-oxoacyl-[acyl-carrier-protein] synthase (n-C12:0) (3OAS120), EC 2.3.1.41
   Decanoyl-ACP (n-C10:0ACP) + proton + Malonyl-[acyl-carrier protein] -> 3-Oxododecanoyl-[acyl-carrier protein] + acyl carrier protein + Carbon dioxide  (cytoplasm)
   Genes: ERR2221306.contigs.RAST.CDS.446 and ERR2221306.contigs.RAST.CDS.444

109. 3-oxoacyl-[acyl-carrier-protein] reductase (n-C12:0) (3OAR120), EC 1.1.1.100
   3-Oxododecanoyl-[acyl-carrier protein] + proton + Nicotinamide adenine dinucleotide phosphate - reduced <-> (R)-3-Hydroxydodecanoyl-[acyl-carrier protein] + Nicotinamide adenine dinucleotide phosphate  (cytoplasm)
   Genes: ERR2221306.contigs.RAST.CDS.1918 or ERR2221306.contigs.RAST.CDS.1919

110. 3-hydroxyacyl-[acyl-carrier-protein] dehydratase (n-C12:0) (3HAD120), EC 4.2.1.59
   (R)-3-Hydroxydodecanoyl-[acyl-carrier protein] -> Water + trans-Dodec-2-enoyl-[acyl-carrier protein]  (cytoplasm)

111. enoyl-[acyl-carrier-protein] reductase (NADH) (n-C12:0) (EAR120x), EC 1.3.1.9
   proton + Nicotinamide adenine dinucleotide - reduced + trans-Dodec-2-enoyl-[acyl-carrier protein] -> Dodecanoyl-ACP (n-C12:0ACP) + Nicotinamide adenine dinucleotide  (cytoplasm)
   Genes: ERR2221306.contigs.RAST.CDS.1920

112. 3-oxoacyl-[acyl-carrier-protein] synthase (n-C14:0) (3OAS140), EC 2.3.1.41
   Dodecanoyl-ACP (n-C12:0ACP) + proton + Malonyl-[acyl-carrier protein] -> 3-Oxotetradecanoyl-[acyl-carrier protein] + acyl carrier protein + Carbon dioxide  (cytoplasm)
   Genes: ERR2221306.contigs.RAST.CDS.446 and ERR2221306.contigs.RAST.CDS.444

113. 3-oxoacyl-[acyl-carrier-protein] reductase (n-C14:0) (3OAR140), EC 1.1.1.100
   3-Oxotetradecanoyl-[acyl-carrier protein] + proton + Nicotinamide adenine dinucleotide phosphate - reduced <-> (R)-3-Hydroxytetradecanoyl-[acyl-carrier protein] + Nicotinamide adenine dinucleotide phosphate  (cytoplasm)
   Genes: ERR2221306.contigs.RAST.CDS.1918 or ERR2221306.contigs.RAST.CDS.1919

114. 3-hydroxyacyl-[acyl-carrier-protein] dehydratase (n-C14:0) (3HAD140), EC 4.2.1.59
   (R)-3-Hydroxytetradecanoyl-[acyl-carrier protein] -> Water + trans-Tetradec-2-enoyl-[acyl-carrier protein]  (cytoplasm)

115. enoyl-[acyl-carrier-protein] reductase (NADH) (n-C14:0) (EAR140x), EC 1.3.1.9
   proton + Nicotinamide adenine dinucleotide - reduced + trans-Tetradec-2-enoyl-[acyl-carrier protein] -> Myristoyl-ACP (n-C14:0ACP) + Nicotinamide adenine dinucleotide  (cytoplasm)
   Genes: ERR2221306.contigs.RAST.CDS.1920

116. 3-oxoacyl-[acyl-carrier-protein] synthase (n-C16:0) (3OAS160), EC 2.3.1.41
   proton + Malonyl-[acyl-carrier protein] + Myristoyl-ACP (n-C14:0ACP) -> 3-Oxohexadecanoyl-[acyl-carrier protein] + acyl carrier protein + Carbon dioxide  (cytoplasm)
   Genes: ERR2221306.contigs.RAST.CDS.446 and ERR2221306.contigs.RAST.CDS.444

117. 3-oxoacyl-[acyl-carrier-protein] reductase (n-C16:0) (3OAR160), EC 1.1.1.100
   3-Oxohexadecanoyl-[acyl-carrier protein] + proton + Nicotinamide adenine dinucleotide phosphate - reduced <-> R-3-hydroxypalmitoyl-[acyl-carrier protein] + Nicotinamide adenine dinucleotide phosphate  (cytoplasm)
   Genes: ERR2221306.contigs.RAST.CDS.1919 or ERR2221306.contigs.RAST.CDS.1918

118. 3-hydroxyacyl-[acyl-carrier-protein] dehydratase (n-C16:0) (3HAD160), EC 4.2.1.59
   R-3-hydroxypalmitoyl-[acyl-carrier protein] -> Water + trans-Hexadec-2-enoyl-[acyl-carrier protein]  (cytoplasm)

119. enoyl-[acyl-carrier-protein] reductase (NADH) (n-C16:0) (EAR160x), EC 1.3.1.9
   proton + Nicotinamide adenine dinucleotide - reduced + trans-Hexadec-2-enoyl-[acyl-carrier protein] -> Nicotinamide adenine dinucleotide + Palmitoyl-ACP (n-C16:0ACP)  (cytoplasm)
   Genes: ERR2221306.contigs.RAST.CDS.1920

120. 3-oxoacyl-[acyl-carrier-protein] synthase (n-C18:0) (3OAS180), EC 2.3.1.41
   proton + Malonyl-[acyl-carrier protein] + Palmitoyl-ACP (n-C16:0ACP) -> 3-Oxooctadecanoyl-[acyl-carrier protein] + acyl carrier protein + Carbon dioxide  (cytoplasm)
   Genes: ERR2221306.contigs.RAST.CDS.446 and ERR2221306.contigs.RAST.CDS.444

121. 3-oxoacyl-[acyl-carrier-protein] reductase (n-C18:0) (3OAR180), EC 1.1.1.100
   3-Oxooctadecanoyl-[acyl-carrier protein] + proton + Nicotinamide adenine dinucleotide phosphate - reduced <-> (R)-3-Hydroxyoctadecanoyl-[acyl-carrier protein] + Nicotinamide adenine dinucleotide phosphate  (cytoplasm)
   Genes: ERR2221306.contigs.RAST.CDS.1918 or ERR2221306.contigs.RAST.CDS.1919

122. 3-hydroxyacyl-[acyl-carrier-protein] dehydratase (n-C18:0) (3HAD180), EC 4.2.1.59
   (R)-3-Hydroxyoctadecanoyl-[acyl-carrier protein] -> Water + trans-octadec-2-enoyl-[acyl-carrier protein]  (cytoplasm)

123. enoyl-[acyl-carrier-protein] reductase (NADH) (n-C18:0) (EAR180x), EC 1.3.1.9
   proton + Nicotinamide adenine dinucleotide - reduced + trans-octadec-2-enoyl-[acyl-carrier protein] -> Nicotinamide adenine dinucleotide + Octadecanoyl-ACP (n-C18:0ACP)  (cytoplasm)
   Genes: ERR2221306.contigs.RAST.CDS.1920